Valine, leucine, and isoleucine metabolism in Yersinia pseudotuberculosis IP 31758
Subsystem of AGORA2 Yersinia pseudotuberculosis IP 31758, a genome-scale metabolic model of Yersinia pseudotuberculosis IP 31758, version 2.01. It holds 34 reactions and 42 genes.

1. L-2-aminohexanedioate:L-cysteine:L-valine ligase (AMP-forming, valine-inverting)
   L-2-aminoadipate(1-) + 3 ATP + L-cysteine + Water + L-valine <-> 3 AMP + delta(L-2-Aminoadipyl)-L-cysteinyl-D-valine + 3 proton + 3 Diphosphate  (cytosol)
   Genes: WP_012104668.1

2. (2S)-alpha-Leucine 2,3-aminomutase
   L-leucine <-> (3R)-beta-Leucine  (cytosol)
   Genes: WP_012104913.1 or YPSIP31758_RS08780

3. dihydroxy-acid dehydratase (2,3-dihydroxy-3-methylbutanoate), EC 4.2.1.9
   (R)-2,3-Dihydroxy-3-methylbutanoate -> 3-methyl-2-oxobutanoate + Water  (cytosol)
   Genes: 349747.9.379.peg

4. 3-methyl-2-oxobutanoate synthase, EC 2.3.3.13, 4.1.3.12
   3-Carboxy-3-hydroxy-4-methylpentanoate + Coenzyme A + proton <-> 3-methyl-2-oxobutanoate + Acetyl-CoA + Water  (cytosol)
   Genes: 349747.9.3903.peg

5. Valine Transaminase, EC 2.6.1.42, 2.6.1.6
   2-Oxoglutarate + L-valine <-> 3-methyl-2-oxobutanoate + L-glutamate  (cytosol)
   Genes: 349747.9.378_18.peg

6. Valine-pyruvate aminotransferase, reversible, EC 2.6.1.66
   Pyruvate + L-valine <-> 3-methyl-2-oxobutanoate + L-alanine  (cytosol)
   Genes: 349747.9.4707.peg

7. Isoleucine Transaminase, EC 2.6.1.42
   2-Oxoglutarate + L-isoleucine <-> 3-methyl-2-oxopentanoate + L-glutamate  (cytosol)
   Genes: 349747.9.378_18.peg

8. 2-oxoisovalerate dehydrogenase (acylating; 3-methyl-2-oxopentanoate), EC 1.2.1.25
   3-methyl-2-oxopentanoate + Coenzyme A + Nicotinamide adenine dinucleotide -> 2-methylbutanoyl-CoA(4-) + Carbon dioxide + Nicotinamide adenine dinucleotide - reduced  (cytosol)

9. (S)-2-methylbutanoyl-CoA:oxygen 2,3-oxidoreductase, EC 1.3.8.1
   2 2-methylbutanoyl-CoA(4-) + O2 -> 2 2-methylcrotonoyl-CoA(4-) + 2 Water  (cytosol)
   Genes: YPSIP31758_RS17215

10. Leucine Transaminase, EC 2.6.1.42, 2.6.1.6, 2.6.1.67
   2-Oxoglutarate + L-leucine <-> 4-methyl-2-oxopentanoate + L-glutamate  (cytosol)
   Genes: 349747.9.378_18.peg

11. 2-oxoisovalerate dehydrogenase (acylating; 4-methyl-2-oxopentaoate), EC 1.2.1.25
   4-methyl-2-oxopentanoate + Coenzyme A + Nicotinamide adenine dinucleotide <-> Carbon dioxide + Isovaleryl-CoA + Nicotinamide adenine dinucleotide - reduced  (cytosol)

12. 3-Methylbutanoyl-CoA:(acceptor) 2,3-oxidoreductase, EC 1.3.8.4
   Flavin adenine dinucleotide oxidized + Isovaleryl-CoA <-> 3-methylbut-2-enoyl-CoA(4-) + Flavin adenine dinucleotide reduced  (cytosol)
   Genes: WP_033852142.1

13. 3 hydroxyisobutyrate dehydrogenase, EC 1.1.1.31
   3-hydroxy-2-methylpropanoate + Nicotinamide adenine dinucleotide -> 2-methyl-3-oxopropanoate + proton + Nicotinamide adenine dinucleotide - reduced  (cytosol)
   Genes: YPSIP31758_RS03245 or (YPSIP31758_RS08395 or YPSIP31758_RS02760) or YPSIP31758_RS03245

14. methylmalonate-semialdehyde dehydrogenase, EC 1.2.1.27
   2-methyl-3-oxopropanoate + Coenzyme A + Nicotinamide adenine dinucleotide -> Carbon dioxide + Nicotinamide adenine dinucleotide - reduced + Propanoyl-CoA  (cytosol)
   Genes: YPSIP31758_RS16215

15. (2R,3S)-3-methylmalate:NAD+ oxidoreductase
   D-erythro-3-Methylmalate + Nicotinamide adenine dinucleotide -> 2-Oxobutanoate + Carbon dioxide + Nicotinamide adenine dinucleotide - reduced  (cytosol)
   Genes: 349747.9.3904.peg

16. (S)-2-Aceto-2-hydroxybutanoate pyruvate-lyase (carboxylating), EC 2.2.1.6
   2-Oxobutanoate + Hydroxy ethyl Thiamin diphosphate <-> (S)-2-Aceto-2-hydroxybutanoate + Thiamine diphosphate  (cytosol)
   Genes: 349747.9.2216_7.peg or 349747.9.2217_6.peg or 349747.9.376_6.peg or 349747.9.377_7.peg or 349747.9.3899_7.peg or 349747.9.3900_6.peg

17. (S)-2-Aceto-2-hydroxybutanoate isomerase, EC 1.1.1.86, 5.4.99.3
   (S)-2-Aceto-2-hydroxybutanoate <-> (R)-3-Hydroxy-3-methyl-2-oxopentanoate  (cytosol)
   Genes: (ilvC [WP_011191486.1] or YPSIP31758_RS02140) or (ilvC [WP_011191486.1] or YPSIP31758_RS02140)

18. (R)-2,3-Dihydroxy-3-methylpentanoate:NADP+ oxidoreductase, EC 1.1.1.86
   (R)-2,3-Dihydroxy-3-methylpentanoate + Nicotinamide adenine dinucleotide phosphate <-> (R)-3-Hydroxy-3-methyl-2-oxopentanoate + proton + Nicotinamide adenine dinucleotide phosphate - reduced  (cytosol)
   Genes: (ilvC [WP_011191486.1] or YPSIP31758_RS02140) or (ilvC [WP_011191486.1] or YPSIP31758_RS02140)

19. ketol-acid reductoisomerase (2-Acetolactate), EC 1.1.1.86
   (S)-2-Aceto-2-hydroxybutanoate + proton + Nicotinamide adenine dinucleotide phosphate - reduced <-> (R)-2,3-Dihydroxy-3-methylpentanoate + Nicotinamide adenine dinucleotide phosphate  (cytosol)
   Genes: 349747.9.385.peg

20. Dihydroxy-acid dehydratase (2,3-dihydroxy-3-methylpentanoate), EC 4.2.1.9
   (R)-2,3-Dihydroxy-3-methylpentanoate -> 3-methyl-2-oxopentanoate + Water  (cytosol)
   Genes: 349747.9.379.peg

21. pyruvatethiamin diphosphate acetaldehydetransferase, EC 2.2.1.6
   proton + Pyruvate + Thiamine diphosphate -> Carbon dioxide + Hydroxy ethyl Thiamin diphosphate  (cytosol)
   Genes: ((YPSIP31758_RS18320 or YPSIP31758_RS10550 or ilvN [WP_002210448.1] or YPSIP31758_RS02100) and (YPSIP31758_RS02095 or YPSIP31758_RS10555 or YPSIP31758_RS18325)) or YPSIP31758_RS18130 or WP_002211027.1

22. 2-Acetolactate pyruvate-lyase (carboxylating), EC 2.2.1.6
   (S)-2-Acetolactate + Thiamine diphosphate <-> Hydroxy ethyl Thiamin diphosphate + Pyruvate  (cytosol)
   Genes: 349747.9.2216_7.peg or 349747.9.2217_6.peg or 349747.9.376_6.peg or 349747.9.377_7.peg or 349747.9.3899_7.peg or 349747.9.3900_6.peg

23. acetolactate synthase, EC 2.2.1.6
   proton + 2 Pyruvate -> (S)-2-Acetolactate + Carbon dioxide  (cytosol)
   Genes: WP_002211027.1

24. (S)-2-Acetolactate isomerase, EC 5.4.99.3, 1.1.1.86
   (S)-2-Acetolactate <-> 2-Oxo-3-hydroxyisovalerate  (cytosol)
   Genes: 349747.9.385.peg

25. ketol-acid reductoisomerase (2,3-dihydroxy-3-methylbutanoate), EC 1.1.1.86
   (R)-2,3-Dihydroxy-3-methylbutanoate + Nicotinamide adenine dinucleotide phosphate <-> 2-Oxo-3-hydroxyisovalerate + proton + Nicotinamide adenine dinucleotide phosphate - reduced  (cytosol)
   Genes: 349747.9.385.peg

26. ketol-acid reductoisomerase (2,3-dihydroxy-3-methylbutanoate), EC 1.1.1.86
   (R)-2,3-Dihydroxy-3-methylbutanoate + Nicotinamide adenine dinucleotide phosphate <-> (S)-2-Acetolactate + proton + Nicotinamide adenine dinucleotide phosphate - reduced  (cytosol)
   Genes: 349747.9.385.peg

27. Lipoamide synthase, EC 1.2.4.1
   S-Acetyldihydrolipoamide + Thiamine diphosphate -> Hydroxy ethyl Thiamin diphosphate + lipoamide  (cytosol)
   Genes: YPSIP31758_RS18130

28. 3-isopropylmalate dehydrogenase (EC 1.1.1.85)
   3-Carboxy-2-hydroxy-4-methylpentanoate + Nicotinamide adenine dinucleotide <-> 3-Carboxy-4-methyl-2-oxopentanoate + proton + Nicotinamide adenine dinucleotide - reduced  (cytosol)
   Genes: 349747.9.3904.peg

29. 2-Oxo-4-methyl-3-carboxypentanoate decarboxylation, EC 1.1.1.85
   3-Carboxy-4-methyl-2-oxopentanoate + proton -> 4-methyl-2-oxopentanoate + Carbon dioxide  (cytosol)

30. 3-isopropylmalate dehydratase, EC 4.2.1.33
   3-Carboxy-2-hydroxy-4-methylpentanoate <-> 2-Isopropylmaleate + Water  (cytosol)
   Genes: 349747.9.3905_15.peg or 349747.9.3906_16.peg

31. 2-isopropylmalate hydratase, EC 4.2.1.33
   2-Isopropylmaleate + Water <-> 3-Carboxy-3-hydroxy-4-methylpentanoate  (cytosol)
   Genes: 349747.9.3905_15.peg or 349747.9.3906_16.peg

32. 2-Methylacetyl-CoA thiolase, EC 2.3.1.16
   2-methylacetoacetyl-CoA(4-) + Coenzyme A -> Acetyl-CoA + Propanoyl-CoA  (cytosol)
   Genes: fadI [WP_002209704.1] or YPSIP31758_RS08390 or YPSIP31758_RS02755 or fadA [WP_002211545.1]

33. (2R,3S)-2-methylmalyl-CoA hydro-lyase (2-methylfumaryl-CoA-forming)
   L-erythro-3-Methylmalyl-CoA <-> Water + proton + Mesaconyl-CoA  (cytosol)
   Genes: EL213_RS12595 [WP_002213025.1] or YPSIP31758_RS02760 or EL213_RS12600 [WP_002213026.1] or YPSIP31758_RS13885 or YPSIP31758_RS08395 or YPSIP31758_RS13880

34. methylmalonate-semialdehyde dehydrogenase (malonic semialdehyde), EC 1.2.1.27
   Coenzyme A + 3-oxopropanoate + Nicotinamide adenine dinucleotide -> Acetyl-CoA + Carbon dioxide + Nicotinamide adenine dinucleotide - reduced  (cytosol)
   Genes: YPSIP31758_RS16215

Genes: ilvC, YPSIP31758_RS02140, 349747.9.3903.peg, 349747.9.2216_7.peg, 349747.9.2217_6.peg, 349747.9.376_6.peg, 349747.9.377_7.peg, 349747.9.3899_7.peg, 349747.9.3900_6.peg, WP_002211027.1, YPSIP31758_RS18320, YPSIP31758_RS10550, ilvN, YPSIP31758_RS02100, YPSIP31758_RS02095, YPSIP31758_RS10555, YPSIP31758_RS18325, YPSIP31758_RS18130, YPSIP31758_RS17215, WP_033852142.1, WP_012104668.1, 349747.9.385.peg, WP_012104913.1, YPSIP31758_RS08780, 349747.9.379.peg, YPSIP31758_RS03245, YPSIP31758_RS08395, YPSIP31758_RS02760, 349747.9.378_18.peg, 349747.9.3904.peg, 349747.9.3905_15.peg, 349747.9.3906_16.peg, fadI, YPSIP31758_RS08390, YPSIP31758_RS02755, fadA, EL213_RS12595, EL213_RS12600, YPSIP31758_RS13885, YPSIP31758_RS13880, YPSIP31758_RS16215, 349747.9.4707.peg